Coenzyme F420 biosynthesis in Streptomyces roseus

Class: Cofactor biosynthesis. Proteins placed by automatic annotation (unreviewed entries).

Member: 2-phospho-L-lactate transferase (EC 2.7.8.28). Genes: fbiA (ACS04_10295, A0A0J6XP40)
  enolpyruvoyl-2-diphospho-5'-guanosine + 7,8-didemethyl-8-hydroxy-5-deazariboflavin = dehydro coenzyme F420-0 + GMP + H(+) [RHEA:27510]
Member: coenzyme F420-1:gamma-L-glutamate ligase (EC 6.3.2.34); coenzyme F420-0:L-glutamate ligase (EC 6.3.2.31); dehydro coenzyme F420 reductase (EC 1.3.8.17). Genes: fbiB (ACS04_10300, A0A0J7AL99)
  oxidized coenzyme F420-1 + GTP + L-glutamate = oxidized coenzyme F420-2 + GDP + phosphate + H(+) [RHEA:30523]
  oxidized coenzyme F420-0 + GTP + L-glutamate = oxidized coenzyme F420-1 + GDP + phosphate + H(+) [RHEA:30555]
  oxidized coenzyme F420-0 + FMN + H(+) = dehydro coenzyme F420-0 + FMNH2 [RHEA:60360]
